Organism: Halopseudomonas xinjiangensis. Proteins placed by automatic annotation (unreviewed entries).

Sub-pathway: 2-amino-4-hydroxy-6-hydroxymethyl-7,8-dihydropteridine diphosphate from 7,8-dihydroneopterin triphosphate
Step 3 of 4: dihydroneopterin aldolase (EC 4.1.2.25); 7,8-dihydroneopterin epimerase (EC 5.1.99.8). Genes: SAMN05216421_3349 (A0A1H1Z1C6)
  7,8-dihydroneopterin = 6-hydroxymethyl-7,8-dihydropterin + glycolaldehyde [RHEA:10540]
  7,8-dihydroneopterin = 7,8-dihydromonapterin [RHEA:45328]

Sub-pathway: 7,8-dihydrofolate from 2-amino-4-hydroxy-6-hydroxymethyl-7,8-dihydropteridine diphosphate and 4-aminobenzoate
Step 1 of 2: dihydropteroate synthase (EC 2.5.1.15). Genes: SAMN05216421_2522 (A0A1H1W9K1)
  (7,8-dihydropterin-6-yl)methyl diphosphate + 4-aminobenzoate = 7,8-dihydropteroate + diphosphate [RHEA:19949]
Step 2 of 2: tetrahydrofolate synthase (EC 6.3.2.17); dihydrofolate synthase (EC 6.3.2.12). Genes: SAMN05216421_0990 (A0A1H1PVH2)
  (6S)-5,6,7,8-tetrahydrofolyl-(gamma-L-Glu)(n) + L-glutamate + ATP = (6S)-5,6,7,8-tetrahydrofolyl-(gamma-L-Glu)(n+1) + ADP + phosphate + H(+) [RHEA:10580]
  7,8-dihydropteroate + L-glutamate + ATP = 7,8-dihydrofolate + ADP + phosphate + H(+) [RHEA:23584]
  10-formyltetrahydrofolyl-(gamma-L-Glu)(n) + L-glutamate + ATP = 10-formyltetrahydrofolyl-(gamma-L-Glu)(n+1) + ADP + phosphate + H(+) [RHEA:51904]
  (6R)-5,10-methylenetetrahydrofolyl-(gamma-L-Glu)(n) + L-glutamate + ATP = (6R)-5,10-methylenetetrahydrofolyl-(gamma-L-Glu)(n+1) + ADP + phosphate + H(+) [RHEA:51912]

Sub-pathway: 5,6,7,8-tetrahydrofolate from 7,8-dihydrofolate
Step 1 of 1: dihydrofolate reductase (EC 1.5.1.3). Genes: SAMN05216421_0125 (A0A1H1LC88)
  (6S)-5,6,7,8-tetrahydrofolate + NADP(+) = 7,8-dihydrofolate + NADPH + H(+) [RHEA:15009]

Not placed at a step:
Other members. Genes: SAMN05216421_2491 (A0A1H1W8K4), SAMN05216421_3350 (A0A1H1Z1Y7)

Pathway: tetrahydrofolate biosynthesis (cofactor biosynthesis) in Halopseudomonas xinjiangensis.
